A KEGG organism pathway
Organism: Pyricularia oryzae (Eukaryotes > Fungi > Ascomycetes > Sordariomycetes)
The steps and any description are KEGG's general ones. This genome's genes are matched to them by orthology.

Reaction sequence 1
1) Nitrate => Nitrite. Nitrite + NAD+ + H2O <=> Nitrate + NADH + H+ (R00794, EC 1.7.1.1, 1.7.1.2). Catalysed by nitrate reductase (NAD(P)H): MGG_06062. Alternatively: Nitrite + NADP+ + H2O <=> Nitrate + NADPH + H+ (R00796, EC 1.7.1.2, 1.7.1.3). Catalysed by nitrate reductase (NAD(P)H): MGG_06062.
2) Nitrite => Ammonia. Ammonia + 3 NAD+ + 2 H2O <=> Nitrite + 3 NADH + 3 H+ (R00787, EC 1.7.1.4). Catalysed by nitrite reductase (NAD(P)H): MGG_00634. Alternatively: Ammonia + 3 NADP+ + 2 H2O <=> Nitrite + 3 NADPH + 3 H+ (R00789, EC 1.7.1.4). Catalysed by nitrite reductase (NAD(P)H): MGG_00634.

Further reactions
  Ammonia => L-Glutamine. ATP + L-Glutamate + Ammonia <=> ADP + Orthophosphate + L-Glutamine (R00253, EC 6.3.1.2). Catalysed by glutamine synthetase: MGG_02538, MGG_06888, MGG_14279.
  L-Glutamate <=> Ammonia. L-Glutamate + NAD+ + H2O <=> 2-Oxoglutarate + Ammonia + NADH + H+ (R00243, EC 1.4.1.2). Catalysed by glutamate dehydrogenase: MGG_05247.
  L-Glutamate <=> Ammonia. L-Glutamate + NADP+ + H2O <=> 2-Oxoglutarate + Ammonia + NADPH + H+ (R00248, EC 1.4.1.4). Catalysed by glutamate dehydrogenase (NADP+): MGG_08074.
  L-Glutamine => L-Glutamate. 2 L-Glutamate + NAD+ <=> L-Glutamine + 2-Oxoglutarate + NADH + H+ (R00093, EC 1.4.1.14). Catalysed by glutamate synthase (NADH): MGG_07187.
  CO2 => HCO3-. HCO3- + H+ <=> CO2 + H2O (R10092, EC 4.2.1.1). Catalysed by carbonic anhydrase: MGG_04611, MGG_06600, MGG_09234, MGG_18017.
  HCO3- + Cyanate => Carbamate. Cyanate + H+ + HCO3- <=> CO2 + Carbamate (R03546, EC 4.2.1.104). Catalysed by cyanate lyase: MGG_02451.
  2-Nitropropane => Nitrite. Ethylnitronate + Oxygen + Reduced FMN <=> Acetaldehyde + Nitrite + FMN + H2O (R00025, EC 1.13.12.16). Catalysed by nitronate monooxygenase: MGG_02593, MGG_07261.
  Formamide => Ammonia + Formate. Formamide + H2O <=> Formate + Ammonia (R00524, EC 3.5.1.49). Catalysed by formamidase: MGG_17079.
  Nitrile => Ammonia. Nitrile + 2 H2O <=> Carboxylate + Ammonia (R00540, EC 3.5.5.1). Catalysed by nitrilase: MGG_03280.

Other genes on the map
  MGG_13793: nitrate transporter [K02575]

Compounds on the reference map, across all species
Oxygen; CO2; Ammonia; L-Glutamate; Formate; L-Glutamine; Nitrite; Carbamoyl phosphate; Hydroxylamine; Nitrate; HCO3-; Formamide; Nitric oxide; Nitrogen; Nitrile; Nitrous oxide; Cyanate; Carbamate; Hydrazine; Nitroalkane

This pathway is Nitrogen metabolism - Pyricularia oryzae.
KEGG pathway mgr00910
Class: Metabolism > Energy metabolism

The biological process of the nitrogen cycle is a complex interplay among different microorganisms catalyzing different reactions, where nitrogen is found in various oxidation states ranging from +5 in nitrate to -3 in ammonia. The core nitrogen cycle involves four reduction pathways and two oxidation pathways. Nitrogen fixation is the process of reducing atmospheric molecular nitrogen to ammonia, a biologically useful reduced form incorporated into amino acids and other vital compounds. The ability of fixing atmospheric nitrogen by the nitrogenase enzyme complex is present in restricted prokaryotes (diazotrophs). The other reduction pathways are assimilatory nitrate reduction and dissimilatory nitrate reduction both for conversion to ammonia, and denitrification. Denitrification is a respiration in which nitrate or nitrite is reduced as a terminal electron acceptor under low oxygen or anoxic conditions, producing gaseous nitrogen compounds (N2, NO and N2O) to the atmosphere. The two oxidation pathways are nitrification and anaerobic ammonium oxidation (anammox). Nitrification is the oxidation of ammonia (NH3) with oxygen into nitrite followed by the oxidation of nitrite into nitrate. The first step is performed by ammonia-oxidizing microorganisms (e.g., Nitrosomonas and Nitrosococcus) and the second step by nitrite-oxidizing microorganisms (e.g., Nitrobacter). Anammox is a biochemical process of oxidizing ammonium (NH4+) into dinitrogen gas (N2) using nitrite as an electron acceptor. It occurs in the anammoxosome, a membrane bound compartment inside the cytoplasm, of anammox bacteria (e.g., Planctomycetes).

Modules complete in this genome
  Assimilatory nitrate reduction, nitrate => ammonia (M00531)

Related pathways
  Arginine biosynthesis; Alanine, aspartate and glutamate metabolism; Cyanoamino acid metabolism; Glyoxylate and dicarboxylate metabolism; Methane metabolism
